DNA > synthesis/chromatin structure;RNA > regulation of transcription > PHD finger transcription factor
Chlamydomonas reinhardtii, MapMan bin assignment (MapMan 3, JGI v5.5)

Parent bin: DNA > synthesis/chromatin structure;RNA > regulation of transcription

Genes assigned to this bin (1):
- CHLRE_06g262800v5 (uncharacterized protein)
